Tetrahydrobiopterin biosynthesis in Oncorhynchus kisutch

Class: Cofactor biosynthesis. Proteins placed by automatic annotation (unreviewed entries).

Sub-pathway: tetrahydrobiopterin from 7,8-dihydroneopterin triphosphate
Step 1 of 3: 6-pyruvoyltetrahydropterin synthase (EC 4.2.3.12). Genes: PTS (A0A8C7KZD2)
  7,8-dihydroneopterin 3'-triphosphate = 6-pyruvoyl-5,6,7,8-tetrahydropterin + triphosphate + H(+) [RHEA:22048]

Not placed at a step:
Other members. Genes: PTS (A0A8C7L2G6)
